Glycosylphosphatidylinositol-anchor biosynthesis in Trypanosoma rangeli

Class: Glycolipid biosynthesis. Proteins placed by automatic annotation (unreviewed entries).

Other members. Genes: TraAM80_00058 (A0A3R7KSY5), TraAM80_03982 (A0A3R7MPS8), TraAM80_05568 (A0A3R7NBF4), TraAM80_08139 (A0A422N220), TraAM80_02480 (A0A422NTR4), TraAM80_01898 (A0A422NWH9), TraAM80_00785 (A0A422P1X1), TraAM80_00401 (A0A422P3K4)
